Reactions with no subsystem in Litoreibacter janthinus DSM 26921
Subsystem of EMBL GEMs Litoreibacter janthinus DSM 26921, a genome-scale metabolic model of Litoreibacter janthinus DSM 26921. It holds 15 reactions and 14 genes.

- H+ + NADH + Ammonium + Pyruvate => L-Alanine + H2O + NAD+ in the cytosol. L-alanine dehydrogenase (EC 1.4.1.1), encoded by WP_090211503.1.
- 0.000215957 10-Formyltetrahydrofolate + 0.497466 L-Alanine + 0.000215957 S-Adenosyl-L-methionine + 0.286451 L-Arginine + 0.233442 L-Asparagine + 0.233442 L-Aspartate + 52.4155 ATP + 0.00504062 Calcium + 0.00504062 Chloride + 0.000557809 CoA + 9.68419e-05 Co2+ + 0.129292 CTP + 0.000686609 Cu2+ + 0.0886878 L-Cysteine + 0.0253397 DATP + 0.0261638 DCTP + 0.0261638 DGTP + 0.0253397 DTTP + 0.000215957 FAD + 0.00650293 Fe2+ + 0.00756142 Fe3+ + 0.254849 L-Glutamine + 0.254849 L-Glutamate + 0.59329 Glycine + 0.208303 GTP + 47.0666 H2O + 0.0917461 L-Histidine + 0.281354 L-Isoleucine + 0.189029 Potassium + 0.436303 L-Leucine + 0.332324 L-Lysine + 0.148832 L-Methionine + 0.00840103 Magnesium + 0.000215957 5,10-Methylenetetrahydrofolate + 0.000669178 Mn2+ + 9.68419e-05 Menaquinol 8 + 0.00177318 NAD+ + 0.000432883 NADP+ + 0.179414 L-Phenylalanine + 0.214074 L-Proline + 0.000215957 Pyridoxal 5'-phosphate + 0.000215957 Riboflavin + 0.208977 L-Serine + 0.004201 Sulfate + 0.000215957 5,6,7,8-Tetrahydrofolate + 0.000215957 Thiamine diphosphate + 0.245675 L-Threonine + 0.0550478 L-Tryptophan + 0.133541 L-Tyrosine + 0.0968419 Undecaprenyl-diphospho-N-acetylmuramoyl-(N-acetylglucosamine)-L-ala-D-glu-meso-2,6-diaminopimeloyl-D-ala-D-ala + 0.139553 UTP + 0.409798 L-Valine + 0.000330231 Zinc => 52.2462 ADP + 52.2462 H+ + 52.242 Phosphate + 0.749462 Diphosphate in the cytosol. Biomass reaction, no gene assigned.
- NAD+ + 1-Propanol <=> H+ + NADH + Propanal in the cytosol. Alcohol dehydrogenase (propanol) (EC 1.1.1.202), encoded by WP_090214375.1.
- 4-Carboxymuconolactone => CO2 + H+ + 5-Oxo-4,5-dihydrofuran-2-acetate in the cytosol. 4 carboxymuconolactone decarboxylase (EC 4.1.1.44), encoded by WP_090214007.1 or WP_090218179.1.
- (S)-3-Hydroxydodecanoyl-CoA <=> H2O + Trans Dodec 2 enoyl CoA in the cytosol. 3 hydroxyacyl CoA dehydratase  3 hydroxydodecanoyl CoA, encoded by WP_090216017.1.
- Glutaredoxin (oxidized) + 2 Reduced glutathione => Glutaredoxin (reduced) + Oxidized glutathione in the cytosol. Glutaredoxin reductase (EC 1.8.4.2), encoded by WP_090212435.1.
- Acetoacetyl-CoA + H+ + NADH <=> NAD+ + S 3 Hydroxybutyryl CoA in the cytosol. 3 hydroxyacyl CoA dehydrogenase  acetoacetyl CoA, encoded by WP_090211047.1.
- S 3 Hydroxybutyryl CoA <=> Crotonoyl-CoA + H2O in the cytosol. 3 hydroxyacyl CoA dehydratase  3 hydroxybutanoyl CoA, encoded by WP_090216017.1.
- 3-Oxohexanoyl-CoA + CoA => Acetyl-CoA + Butanoyl-CoA in the cytosol. 3-ketoacyl-CoA thiolase (EC 2.3.1.9), encoded by WP_090212795.1.
- Acetoacetyl-CoA + Acetyl-CoA + H2O => CoA + H+ + Hydroxymethylglutaryl CoA in the cytosol. Hydroxymethylglutaryl CoA synthase (ir) (EC 2.3.3.10), no gene assigned.
- H+ + NADH + O2 => Hydrogen peroxide + NAD+ in the cytosol. NADH oxidase (EC 1.6.3.3), encoded by WP_090216218.1 and WP_090216220.1.
- 3-Phospho-D-glyceroyl phosphate + ADP <=> 3-Phospho-D-glycerate + ATP in the cytosol. Phosphoglycerate kinase, encoded by WP_090217789.1.
- 3-Phospho-D-glycerate <=> D-Glycerate 2-phosphate in the cytosol. Phosphoglycerate mutase (EC 5.4.2.12), encoded by WP_090212263.1.
- L-Glutamate + N-Succinyl-2-L-amino-6-oxoheptanedioate => 2-Oxoglutarate + N-Succinyl-LL-2,6-diaminoheptanedioate in the cytosol. Succinyldiaminopimelate transaminase (EC 2.6.1.17), encoded by WP_090218890.1.
- D-Fructose => D-Glucose in the cytosol. Xylose isomerase (EC 5.3.1.5), encoded by WP_090219140.1.

Genes: WP_090211503.1, WP_090214375.1, WP_090214007.1, WP_090218179.1, WP_090216017.1, WP_090212435.1, WP_090211047.1, WP_090212795.1, WP_090216218.1, WP_090216220.1, WP_090217789.1, WP_090212263.1, WP_090218890.1, WP_090219140.1